Sevir.1G261900 targets (part 2 of 2)
Setaria viridis, PlantRegMap

Method: promoter motif matches that lie in conserved elements or pass the FunTFBS conservation filter

Targets with a motif in a conserved element, continued:
Sevir.3G041900, Sevir.3G045400, Sevir.3G049900, Sevir.3G051000, Sevir.3G054500, Sevir.3G063200, Sevir.3G063300, Sevir.3G065200, Sevir.3G067400, Sevir.3G069300, Sevir.3G071900, Sevir.3G072700, Sevir.3G075600, Sevir.3G075700, Sevir.3G079700, Sevir.3G080200, Sevir.3G080800, Sevir.3G081400, Sevir.3G081500, Sevir.3G082600, Sevir.3G087000, Sevir.3G088600, Sevir.3G088800, Sevir.3G089200, Sevir.3G093000,
Sevir.3G095400, Sevir.3G101000, Sevir.3G101200, Sevir.3G104500, Sevir.3G105200, Sevir.3G107700, Sevir.3G107900, Sevir.3G115500, Sevir.3G121600, Sevir.3G124500, Sevir.3G124800, Sevir.3G124900, Sevir.3G127200, Sevir.3G128500, Sevir.3G139200, Sevir.3G139300, Sevir.3G144200, Sevir.3G152700, Sevir.3G152800, Sevir.3G156600, Sevir.3G157100, Sevir.3G160200, Sevir.3G163900, Sevir.3G164000, Sevir.3G167400,
Sevir.3G167500, Sevir.3G167600, Sevir.3G167900, Sevir.3G168000, Sevir.3G170200, Sevir.3G171900, Sevir.3G174200, Sevir.3G175600, Sevir.3G179000, Sevir.3G179200, Sevir.3G180500, Sevir.3G181600, Sevir.3G186400, Sevir.3G188300, Sevir.3G192200, Sevir.3G192400, Sevir.3G193800, Sevir.3G196400, Sevir.3G199700, Sevir.3G201700, Sevir.3G201800, Sevir.3G209400, Sevir.3G209800, Sevir.3G210000, Sevir.3G211500,
Sevir.3G211700, Sevir.3G214500, Sevir.3G215800, Sevir.3G218600, Sevir.3G224900, Sevir.3G230800, Sevir.3G231700, Sevir.3G231900, Sevir.3G237700, Sevir.3G240900, Sevir.3G242900, Sevir.3G243800, Sevir.3G243900, Sevir.3G244500, Sevir.3G245100, Sevir.3G248800, Sevir.3G254400, Sevir.3G254700, Sevir.3G258000, Sevir.3G259700, Sevir.3G259900, Sevir.3G261300, Sevir.3G262500, Sevir.3G263600, Sevir.3G264200,
Sevir.3G265500, Sevir.3G265600, Sevir.3G269600, Sevir.3G271900, Sevir.3G276500, Sevir.3G277500, Sevir.3G283500, Sevir.3G283900, Sevir.3G284100, Sevir.3G285000, Sevir.3G290000, Sevir.3G292200, Sevir.3G294400, Sevir.3G297400, Sevir.3G299700, Sevir.3G305100, Sevir.3G306000, Sevir.3G309600, Sevir.3G310400, Sevir.3G316400, Sevir.3G319300, Sevir.3G322300, Sevir.3G327100, Sevir.3G327800, Sevir.3G333500,
Sevir.3G335800, Sevir.3G336000, Sevir.3G339400, Sevir.3G339800, Sevir.3G341100, Sevir.3G342100, Sevir.3G344000, Sevir.3G344100, Sevir.3G347000, Sevir.3G348900, Sevir.3G349000, Sevir.3G351300, Sevir.3G358900, Sevir.3G359300, Sevir.3G359500, Sevir.3G360000, Sevir.3G361300, Sevir.3G365500, Sevir.3G365600, Sevir.3G366500, Sevir.3G368300, Sevir.3G371100, Sevir.3G373500, Sevir.3G373600, Sevir.3G373700,
Sevir.3G374100, Sevir.3G374400, Sevir.3G376500, Sevir.3G377600, Sevir.3G378500, Sevir.3G379100, Sevir.3G380700, Sevir.3G383100, Sevir.3G389600, Sevir.3G390200, Sevir.3G391100, Sevir.3G391600, Sevir.3G392100, Sevir.3G392300, Sevir.3G395300, Sevir.3G400100, Sevir.3G402500, Sevir.3G402900, Sevir.3G403200, Sevir.3G404800, Sevir.3G405900, Sevir.3G410700, Sevir.3G415100, Sevir.3G418500, Sevir.3G419300,
Sevir.3G421000, Sevir.3G422200, Sevir.3G425700, Sevir.4G001100, Sevir.4G002500, Sevir.4G004600, Sevir.4G007000, Sevir.4G012400, Sevir.4G013700, Sevir.4G017700, Sevir.4G018200, Sevir.4G018600, Sevir.4G018700, Sevir.4G019000, Sevir.4G019100, Sevir.4G022800, Sevir.4G025700, Sevir.4G025900, Sevir.4G037100, Sevir.4G039800, Sevir.4G040000, Sevir.4G040400, Sevir.4G040600, Sevir.4G040700, Sevir.4G043000,
Sevir.4G044900, Sevir.4G045400, Sevir.4G052500, Sevir.4G055400, Sevir.4G055800, Sevir.4G056000, Sevir.4G057200, Sevir.4G057800, Sevir.4G064500, Sevir.4G067600, Sevir.4G068700, Sevir.4G072700, Sevir.4G081100, Sevir.4G081600, Sevir.4G083000, Sevir.4G087000, Sevir.4G091700, Sevir.4G091800, Sevir.4G094100, Sevir.4G096400, Sevir.4G105600, Sevir.4G109000, Sevir.4G118000, Sevir.4G125400, Sevir.4G127600,
Sevir.4G130000, Sevir.4G136300, Sevir.4G137000, Sevir.4G138100, Sevir.4G145000, Sevir.4G147200, Sevir.4G150200, Sevir.4G154400, Sevir.4G155300, Sevir.4G155400, Sevir.4G158100, Sevir.4G164300, Sevir.4G171400, Sevir.4G176800, Sevir.4G191600, Sevir.4G200700, Sevir.4G201500, Sevir.4G207100, Sevir.4G210700, Sevir.4G213400, Sevir.4G216300, Sevir.4G219800, Sevir.4G221600, Sevir.4G226400, Sevir.4G226500,
Sevir.4G229000, Sevir.4G232700, Sevir.4G233500, Sevir.4G234700, Sevir.4G235800, Sevir.4G237100, Sevir.4G237600, Sevir.4G242400, Sevir.4G248000, Sevir.4G250100, Sevir.4G254500, Sevir.4G254900, Sevir.4G255800, Sevir.4G261300, Sevir.4G266400, Sevir.4G267900, Sevir.4G269200, Sevir.4G270500, Sevir.4G273100, Sevir.4G273200, Sevir.4G275000, Sevir.4G275200, Sevir.4G286500, Sevir.4G290600, Sevir.4G290900,
Sevir.4G294200, Sevir.4G294700, Sevir.4G296800, Sevir.4G297200, Sevir.5G003300, Sevir.5G008700, Sevir.5G011900, Sevir.5G017500, Sevir.5G019000, Sevir.5G021200, Sevir.5G024300, Sevir.5G024400, Sevir.5G026800, Sevir.5G027700, Sevir.5G027900, Sevir.5G028200, Sevir.5G034100, Sevir.5G034900, Sevir.5G035100, Sevir.5G036800, Sevir.5G040500, Sevir.5G040600, Sevir.5G042400, Sevir.5G042500, Sevir.5G043300,
Sevir.5G045700, Sevir.5G049700, Sevir.5G052100, Sevir.5G053700, Sevir.5G054700, Sevir.5G056500, Sevir.5G057300, Sevir.5G058300, Sevir.5G058500, Sevir.5G061100, Sevir.5G062200, Sevir.5G064000, Sevir.5G064600, Sevir.5G064700, Sevir.5G066800, Sevir.5G067800, Sevir.5G068700, Sevir.5G070000, Sevir.5G071300, Sevir.5G073800, Sevir.5G074000, Sevir.5G084300, Sevir.5G085700, Sevir.5G087600, Sevir.5G088800,
Sevir.5G090400, Sevir.5G091600, Sevir.5G094500, Sevir.5G094800, Sevir.5G095700, Sevir.5G095800, Sevir.5G098100, Sevir.5G102300, Sevir.5G102400, Sevir.5G102600, Sevir.5G103000, Sevir.5G104100, Sevir.5G107800, Sevir.5G108400, Sevir.5G109300, Sevir.5G111000, Sevir.5G113000, Sevir.5G114000, Sevir.5G114300, Sevir.5G114500, Sevir.5G118000, Sevir.5G119000, Sevir.5G119200, Sevir.5G119400, Sevir.5G121500,
Sevir.5G122800, Sevir.5G126000, Sevir.5G126400, Sevir.5G126500, Sevir.5G127800, Sevir.5G130000, Sevir.5G130200, Sevir.5G133800, Sevir.5G134300, Sevir.5G134900, Sevir.5G135000, Sevir.5G135100, Sevir.5G139800, Sevir.5G139900, Sevir.5G143000, Sevir.5G143500, Sevir.5G144300, Sevir.5G144800, Sevir.5G145900, Sevir.5G146700, Sevir.5G151100, Sevir.5G153300, Sevir.5G155000, Sevir.5G155200, Sevir.5G155300,
Sevir.5G163800, Sevir.5G164800, Sevir.5G165500, Sevir.5G175700, Sevir.5G176900, Sevir.5G178300, Sevir.5G185800, Sevir.5G186200, Sevir.5G186300, Sevir.5G187500, Sevir.5G188100, Sevir.5G195500, Sevir.5G197600, Sevir.5G198100, Sevir.5G202400, Sevir.5G202700, Sevir.5G206600, Sevir.5G206700, Sevir.5G207000, Sevir.5G212500, Sevir.5G213900, Sevir.5G214800, Sevir.5G215700, Sevir.5G216100, Sevir.5G217900,
Sevir.5G218400, Sevir.5G219400, Sevir.5G221000, Sevir.5G222600, Sevir.5G226900, Sevir.5G228400, Sevir.5G228500, Sevir.5G229300, Sevir.5G236600, Sevir.5G240000, Sevir.5G240100, Sevir.5G242900, Sevir.5G249400, Sevir.5G252200, Sevir.5G253800, Sevir.5G255300, Sevir.5G262500, Sevir.5G264200, Sevir.5G265900, Sevir.5G266900, Sevir.5G270900, Sevir.5G271400, Sevir.5G272400, Sevir.5G275000, Sevir.5G276300,
Sevir.5G278100, Sevir.5G279800, Sevir.5G281600, Sevir.5G281700, Sevir.5G282500, Sevir.5G282700, Sevir.5G283600, Sevir.5G284300, Sevir.5G284800, Sevir.5G285700, Sevir.5G287600, Sevir.5G295300, Sevir.5G297100, Sevir.5G298900, Sevir.5G302200, Sevir.5G304800, Sevir.5G307200, Sevir.5G308700, Sevir.5G309700, Sevir.5G317100, Sevir.5G317300, Sevir.5G322400, Sevir.5G323500, Sevir.5G323900, Sevir.5G324000,
Sevir.5G324400, Sevir.5G326600, Sevir.5G327600, Sevir.5G331100, Sevir.5G331500, Sevir.5G332500, Sevir.5G333000, Sevir.5G336100, Sevir.5G336800, Sevir.5G340300, Sevir.5G341200, Sevir.5G341400, Sevir.5G342400, Sevir.5G342800, Sevir.5G343900, Sevir.5G344000, Sevir.5G345900, Sevir.5G346300, Sevir.5G351100, Sevir.5G352700, Sevir.5G353200, Sevir.5G353400, Sevir.5G353900, Sevir.5G354100, Sevir.5G354500,
Sevir.5G355000, Sevir.5G355500, Sevir.5G356100, Sevir.5G356800, Sevir.5G357300, Sevir.5G358000, Sevir.5G359100, Sevir.5G359800, Sevir.5G360500, Sevir.5G360800, Sevir.5G360900, Sevir.5G365600, Sevir.5G372900, Sevir.5G373200, Sevir.5G373300, Sevir.5G376800, Sevir.5G379100, Sevir.5G379600, Sevir.5G380500, Sevir.5G382400, Sevir.5G384800, Sevir.5G386900, Sevir.5G393200, Sevir.5G395800, Sevir.5G396200,
Sevir.5G396300, Sevir.5G399000, Sevir.5G400500, Sevir.5G400600, Sevir.5G401000, Sevir.5G401100, Sevir.5G401900, Sevir.5G407600, Sevir.5G408300, Sevir.5G413400, Sevir.5G413700, Sevir.5G417400, Sevir.5G418500, Sevir.5G419700, Sevir.5G420300, Sevir.5G420500, Sevir.5G422400, Sevir.5G426900, Sevir.5G427100, Sevir.5G427900, Sevir.5G429800, Sevir.5G430100, Sevir.5G430800, Sevir.5G431200, Sevir.5G431600,
Sevir.5G433000, Sevir.5G433200, Sevir.5G445700, Sevir.5G446800, Sevir.5G450300, Sevir.5G453700, Sevir.5G454200, Sevir.5G456000, Sevir.5G457100, Sevir.5G460000, Sevir.5G460100, Sevir.5G460300, Sevir.5G461400, Sevir.5G462000, Sevir.5G466100, Sevir.5G467500, Sevir.5G471400, Sevir.5G471500, Sevir.5G472800, Sevir.5G472900, Sevir.5G475900, Sevir.6G002200, Sevir.6G002300, Sevir.6G002400, Sevir.6G002900,
Sevir.6G010100, Sevir.6G010500, Sevir.6G010600, Sevir.6G011700, Sevir.6G022900, Sevir.6G023400, Sevir.6G024700, Sevir.6G025800, Sevir.6G026100, Sevir.6G026300, Sevir.6G028500, Sevir.6G028900, Sevir.6G033400, Sevir.6G035200, Sevir.6G035300, Sevir.6G039300, Sevir.6G044700, Sevir.6G044800, Sevir.6G049300, Sevir.6G056000, Sevir.6G060400, Sevir.6G060500, Sevir.6G060600, Sevir.6G060700, Sevir.6G064300,
Sevir.6G065500, Sevir.6G068300, Sevir.6G071800, Sevir.6G074000, Sevir.6G074800, Sevir.6G076300, Sevir.6G076600, Sevir.6G081400, Sevir.6G081800, Sevir.6G083400, Sevir.6G084100, Sevir.6G084200, Sevir.6G085000, Sevir.6G092700, Sevir.6G100600, Sevir.6G100900, Sevir.6G102900, Sevir.6G103300, Sevir.6G103400, Sevir.6G115100, Sevir.6G117000, Sevir.6G117100, Sevir.6G118900, Sevir.6G133000, Sevir.6G134200,
Sevir.6G136600, Sevir.6G139000, Sevir.6G139100, Sevir.6G143400, Sevir.6G146200, Sevir.6G147800, Sevir.6G151000, Sevir.6G152700, Sevir.6G155700, Sevir.6G158600, Sevir.6G160500, Sevir.6G162700, Sevir.6G162800, Sevir.6G164700, Sevir.6G165900, Sevir.6G166100, Sevir.6G166400, Sevir.6G166800, Sevir.6G167200, Sevir.6G171000, Sevir.6G175300, Sevir.6G177100, Sevir.6G180900, Sevir.6G185300, Sevir.6G187000,
Sevir.6G191000, Sevir.6G194000, Sevir.6G203000, Sevir.6G214100, Sevir.6G214200, Sevir.6G218900, Sevir.6G229300, Sevir.6G230200, Sevir.6G230300, Sevir.6G231100, Sevir.6G231300, Sevir.6G232100, Sevir.6G232800, Sevir.6G247100, Sevir.6G247200, Sevir.6G254200, Sevir.6G255100, Sevir.6G255700, Sevir.6G260100, Sevir.7G004600, Sevir.7G010000, Sevir.7G015500, Sevir.7G023600, Sevir.7G030000, Sevir.7G030100,
Sevir.7G033500, Sevir.7G038000, Sevir.7G041400, Sevir.7G042100, Sevir.7G045000, Sevir.7G057900, Sevir.7G063700, Sevir.7G070500, Sevir.7G077900, Sevir.7G081600, Sevir.7G085500, Sevir.7G088700, Sevir.7G094000, Sevir.7G094600, Sevir.7G094800, Sevir.7G102000, Sevir.7G106900, Sevir.7G107700, Sevir.7G107800, Sevir.7G109000, Sevir.7G109100, Sevir.7G112100, Sevir.7G112700, Sevir.7G115800, Sevir.7G115900,
Sevir.7G119800, Sevir.7G123800, Sevir.7G124200, Sevir.7G125500, Sevir.7G126000, Sevir.7G130100, Sevir.7G134300, Sevir.7G141400, Sevir.7G141900, Sevir.7G142900, Sevir.7G144700, Sevir.7G144900, Sevir.7G145600, Sevir.7G157000, Sevir.7G157900, Sevir.7G159300, Sevir.7G160100, Sevir.7G164400, Sevir.7G165400, Sevir.7G165500, Sevir.7G166100, Sevir.7G166200, Sevir.7G169600, Sevir.7G170800, Sevir.7G180200,
Sevir.7G180700, Sevir.7G184800, Sevir.7G185900, Sevir.7G187000, Sevir.7G187300, Sevir.7G195200, Sevir.7G196200, Sevir.7G199800, Sevir.7G201300, Sevir.7G209300, Sevir.7G211200, Sevir.7G213200, Sevir.7G215600, Sevir.7G218100, Sevir.7G226200, Sevir.7G226300, Sevir.7G226400, Sevir.7G229200, Sevir.7G229700, Sevir.7G231800, Sevir.7G232900, Sevir.7G233000, Sevir.7G233900, Sevir.7G234000, Sevir.7G236700,
Sevir.7G238500, Sevir.7G241000, Sevir.7G241400, Sevir.7G243200, Sevir.7G244100, Sevir.7G245600, Sevir.7G245700, Sevir.7G245800, Sevir.7G246100, Sevir.7G246600, Sevir.7G254900, Sevir.7G255000, Sevir.7G255400, Sevir.7G255600, Sevir.7G256300, Sevir.7G256400, Sevir.7G258900, Sevir.7G265000, Sevir.7G265500, Sevir.7G265600, Sevir.7G266500, Sevir.7G273800, Sevir.7G275900, Sevir.7G278500, Sevir.7G283800,
Sevir.7G284300, Sevir.7G286000, Sevir.7G290500, Sevir.7G292800, Sevir.7G293800, Sevir.7G295000, Sevir.7G299000, Sevir.7G300400, Sevir.7G304200, Sevir.7G305700, Sevir.7G307600, Sevir.7G309200, Sevir.7G309300, Sevir.7G312600, Sevir.7G314500, Sevir.7G316400, Sevir.7G316800, Sevir.7G317700, Sevir.7G318700, Sevir.7G319500, Sevir.7G320600, Sevir.7G323200, Sevir.7G323300, Sevir.7G323500, Sevir.7G324800,
Sevir.7G331200, Sevir.7G332300, Sevir.7G332700, Sevir.7G332800, Sevir.7G333000, Sevir.7G334400, Sevir.7G336000, Sevir.7G336200, Sevir.7G336300, Sevir.7G338300, Sevir.7G338900, Sevir.7G339700, Sevir.8G003600, Sevir.8G003900, Sevir.8G004900, Sevir.8G005000, Sevir.8G005700, Sevir.8G005800, Sevir.8G006000, Sevir.8G007100, Sevir.8G009500, Sevir.8G015800, Sevir.8G016900, Sevir.8G019700, Sevir.8G020700,
Sevir.8G024200, Sevir.8G024400, Sevir.8G025700, Sevir.8G026000, Sevir.8G029100, Sevir.8G030400, Sevir.8G032000, Sevir.8G033900, Sevir.8G035800, Sevir.8G045300, Sevir.8G050100, Sevir.8G050600, Sevir.8G051300, Sevir.8G054600, Sevir.8G062400, Sevir.8G066400, Sevir.8G072100, Sevir.8G077800, Sevir.8G082000, Sevir.8G083100, Sevir.8G083600, Sevir.8G085600, Sevir.8G094700, Sevir.8G097600, Sevir.8G107800,
Sevir.8G118900, Sevir.8G119600, Sevir.8G127400, Sevir.8G128700, Sevir.8G138200, Sevir.8G148400, Sevir.8G150000, Sevir.8G154400, Sevir.8G154700, Sevir.8G156500, Sevir.8G169100, Sevir.8G172300, Sevir.8G173600, Sevir.8G174200, Sevir.8G175400, Sevir.8G178000, Sevir.8G180100, Sevir.8G180200, Sevir.8G192300, Sevir.8G198000, Sevir.8G207800, Sevir.8G224000, Sevir.8G227200, Sevir.8G230900, Sevir.8G234100,
Sevir.8G237600, Sevir.8G241300, Sevir.8G242900, Sevir.8G258500, Sevir.8G263000, Sevir.9G003800, Sevir.9G003900, Sevir.9G004000, Sevir.9G005700, Sevir.9G008000, Sevir.9G009200, Sevir.9G010400, Sevir.9G012300, Sevir.9G014400, Sevir.9G015900, Sevir.9G016900, Sevir.9G017400, Sevir.9G018700, Sevir.9G019000, Sevir.9G019100, Sevir.9G025700, Sevir.9G027500, Sevir.9G027800, Sevir.9G028200, Sevir.9G028300,
Sevir.9G028900, Sevir.9G029000, Sevir.9G030900, Sevir.9G033500, Sevir.9G034900, Sevir.9G035400, Sevir.9G035700, Sevir.9G035800, Sevir.9G038300, Sevir.9G039000, Sevir.9G040100, Sevir.9G040200, Sevir.9G040700, Sevir.9G044200, Sevir.9G044700, Sevir.9G046600, Sevir.9G049200, Sevir.9G050000, Sevir.9G050200, Sevir.9G051000, Sevir.9G051200, Sevir.9G053300, Sevir.9G054000, Sevir.9G057200, Sevir.9G057500,
Sevir.9G059000, Sevir.9G060100, Sevir.9G060900, Sevir.9G061700, Sevir.9G062900, Sevir.9G064100, Sevir.9G066000, Sevir.9G067300, Sevir.9G067400, Sevir.9G067800, Sevir.9G068100, Sevir.9G071400, Sevir.9G071500, Sevir.9G073100, Sevir.9G074900, Sevir.9G076800, Sevir.9G080500, Sevir.9G087100, Sevir.9G089300, Sevir.9G090300, Sevir.9G090400, Sevir.9G091800, Sevir.9G093600, Sevir.9G095500, Sevir.9G096300,
Sevir.9G097800, Sevir.9G098500, Sevir.9G098700, Sevir.9G098800, Sevir.9G098900, Sevir.9G099200, Sevir.9G100500, Sevir.9G101000, Sevir.9G104000, Sevir.9G108700, Sevir.9G109100, Sevir.9G110600, Sevir.9G116100, Sevir.9G117900, Sevir.9G119600, Sevir.9G120300, Sevir.9G123900, Sevir.9G124400, Sevir.9G124500, Sevir.9G125200, Sevir.9G127100, Sevir.9G127200, Sevir.9G129000, Sevir.9G129700, Sevir.9G132800,
Sevir.9G133000, Sevir.9G135300, Sevir.9G135600, Sevir.9G137500, Sevir.9G138400, Sevir.9G138700, Sevir.9G142200, Sevir.9G145500, Sevir.9G145900, Sevir.9G148600, Sevir.9G151600, Sevir.9G151800, Sevir.9G152000, Sevir.9G152400, Sevir.9G153100, Sevir.9G154200, Sevir.9G155400, Sevir.9G160600, Sevir.9G163500, Sevir.9G166800, Sevir.9G170600, Sevir.9G171200, Sevir.9G173600, Sevir.9G174100, Sevir.9G179100,
Sevir.9G179800, Sevir.9G182500, Sevir.9G188100, Sevir.9G189300, Sevir.9G189700, Sevir.9G195400, Sevir.9G195800, Sevir.9G196500, Sevir.9G198300, Sevir.9G199300, Sevir.9G201400, Sevir.9G201600, Sevir.9G201700, Sevir.9G202300, Sevir.9G203700, Sevir.9G203800, Sevir.9G204800, Sevir.9G205300, Sevir.9G205900, Sevir.9G206600, Sevir.9G207700, Sevir.9G212500, Sevir.9G212700, Sevir.9G213900, Sevir.9G214000,
Sevir.9G214200, Sevir.9G214500, Sevir.9G216200, Sevir.9G222400, Sevir.9G223400, Sevir.9G228400, Sevir.9G229100, Sevir.9G229200, Sevir.9G233300, Sevir.9G239000, Sevir.9G239500, Sevir.9G240100, Sevir.9G240500, Sevir.9G242500, Sevir.9G245100, Sevir.9G246300, Sevir.9G252000, Sevir.9G254500, Sevir.9G254700, Sevir.9G259500, Sevir.9G262000, Sevir.9G263100, Sevir.9G268100, Sevir.9G284800, Sevir.9G291200,
Sevir.9G295300, Sevir.9G296900, Sevir.9G300600, Sevir.9G301800, Sevir.9G304200, Sevir.9G308000, Sevir.9G309400, Sevir.9G310700, Sevir.9G311300, Sevir.9G311800, Sevir.9G320100, Sevir.9G320200, Sevir.9G321800, Sevir.9G322200, Sevir.9G324100, Sevir.9G334700, Sevir.9G334900, Sevir.9G335000, Sevir.9G335100, Sevir.9G336100, Sevir.9G336600, Sevir.9G341200, Sevir.9G341300, Sevir.9G345200, Sevir.9G347500,
Sevir.9G349700, Sevir.9G355100, Sevir.9G356300, Sevir.9G361800, Sevir.9G367300, Sevir.9G380700, Sevir.9G385500, Sevir.9G387100, Sevir.9G387200, Sevir.9G388600, Sevir.9G388700, Sevir.9G389100, Sevir.9G389200, Sevir.9G389500, Sevir.9G394300, Sevir.9G395900, Sevir.9G396200, Sevir.9G398000, Sevir.9G399200, Sevir.9G400700, Sevir.9G402800, Sevir.9G404500, Sevir.9G406500, Sevir.9G406800, Sevir.9G408200,
Sevir.9G409800, Sevir.9G409900, Sevir.9G410900, Sevir.9G411600, Sevir.9G412500, Sevir.9G413000, Sevir.9G415400, Sevir.9G415500, Sevir.9G416200, Sevir.9G416600, Sevir.9G416900, Sevir.9G419000, Sevir.9G420700, Sevir.9G420800, Sevir.9G424100, Sevir.9G424400, Sevir.9G426700, Sevir.9G427700, Sevir.9G428200, Sevir.9G430900, Sevir.9G433100, Sevir.9G436400, Sevir.9G437500, Sevir.9G438400, Sevir.9G439100,
Sevir.9G439900, Sevir.9G441000, Sevir.9G442100, Sevir.9G442200, Sevir.9G444500, Sevir.9G446500, Sevir.9G447700, Sevir.9G449000, Sevir.9G449100, Sevir.9G449500, Sevir.9G451500, Sevir.9G452500, Sevir.9G458200, Sevir.9G459400, Sevir.9G460300, Sevir.9G461400, Sevir.9G466200, Sevir.9G466500, Sevir.9G467200, Sevir.9G470500, Sevir.9G470600, Sevir.9G470800, Sevir.9G471400, Sevir.9G472400, Sevir.9G474500,
Sevir.9G486800, Sevir.9G489100, Sevir.9G489400, Sevir.9G493900, Sevir.9G494000, Sevir.9G497100, Sevir.9G499400, Sevir.9G500600, Sevir.9G502200, Sevir.9G505700, Sevir.9G505900, Sevir.9G506800, Sevir.9G507400, Sevir.9G515500, Sevir.9G520300, Sevir.9G521000, Sevir.9G521800, Sevir.9G523300, Sevir.9G524100, Sevir.9G526100, Sevir.9G529600, Sevir.9G531000, Sevir.9G531200, Sevir.9G532100, Sevir.9G532500,
Sevir.9G533000, Sevir.9G533700, Sevir.9G534200, Sevir.9G534300, Sevir.9G534400, Sevir.9G534500, Sevir.9G535000, Sevir.9G537400, Sevir.9G538100, Sevir.9G539700, Sevir.9G543000, Sevir.9G544100, Sevir.9G544700, Sevir.9G546100, Sevir.9G546700, Sevir.9G547200, Sevir.9G547300, Sevir.9G547600, Sevir.9G548100, Sevir.9G548500, Sevir.9G549200, Sevir.9G550900, Sevir.9G551000, Sevir.9G553600, Sevir.9G554200,
Sevir.9G555800, Sevir.9G561700, Sevir.9G561800, Sevir.9G562200, Sevir.9G563300, Sevir.9G563800, Sevir.9G564400, Sevir.9G564800, Sevir.9G564900, Sevir.9G566600, Sevir.9G567000, Sevir.9G570200, Sevir.9G572200, Sevir.9G575700, Sevir.9G576500, Sevir.9G579400, Sevir.9G579500, Sevir.9G583000, Sevir.9G583700, Sevir.J000200
